# [Clostridium] scindens Q4

Carbohydrate-active enzymes of this genome, by CAZy family (locus or protein name [GenBank protein]).
Taxonomy ID: 29347
Lineage: cellular organisms; Bacteria; Bacillati; Bacillota; Clostridia; Lachnospirales; Lachnospiraceae; Lachnoclostridium; [Clostridium] scindens
Glycoside Hydrolases (GH) in 25 proteins; GlycosylTransferases (GT) in 29 proteins; Carbohydrate Esterases (CE) in 6 proteins; Carbohydrate-Binding Modules (CBM) in 9 proteins

GH2
  K0036_12180 [QYX25853.1]
  K0036_17765 [QYX26866.1]
GH13
  K0036_05255 [QYX28011.1]
GH18
  K0036_18660 [QYX28959.1]
GH23
  K0036_04795 [QYX27925.1]
GH25
  K0036_12330 [QYX28904.1]
GH25+CBM50+CBM50
  K0036_00480 [QYX27151.1]
GH32
  K0036_13215 [QYX26047.1]
  K0036_00795 [QYX27207.1]
  K0036_17055 [QYX26728.1]
GH73
  K0036_18270 [QYX26960.1]
GH77
  K0036_13980 (MalQ) [QYX26187.1]
  K0036_01675 (MalQ) [QYX27369.1]
GH112
  K0036_01220 (GnpA) [QYX27283.1]
GH123
  K0036_14915 (fragment) [QYX26352.1]
  K0036_08270 [QYX28558.1]
GH172
  K0036_17035 [QYX26724.1]
GH190
  K0036_08340 [QYX28572.1]
GHnc
  K0036_12595 [QYX25930.1]
GT2
  K0036_05500 [QYX28060.1]
  K0036_12590 [QYX25929.1]
  K0036_14415 [QYX26268.1]
  K0036_12560 [QYX25923.1]
  K0036_12645 [QYX25940.1]
  K0036_12500 [QYX25912.1]
  K0036_12615 [QYX25934.1]
  K0036_08980 (fragment) [QYX28693.1]
  K0036_08990 [QYX28694.1]
  K0036_12525 [QYX28909.1]
  K0036_08985 (fragment) [QYX28872.1]
GT4
  K0036_12605 [QYX25932.1]
  K0036_11790 [QYX25782.1]
  K0036_09000 [QYX28696.1]
  K0036_09010 [QYX28698.1]
GT5
  K0036_10020 (GlgA) [QYX25454.1]
GT28
  K0036_06725 [QYX28289.1]
  K0036_18550 [QYX27011.1]
GT35
  K0036_08715 (GlgP) [QYX28643.1]
  K0036_18730 [QYX27044.1]
GT51
  K0036_13155 [QYX26035.1]
  K0036_15080 [QYX26381.1]
GT119
  K0036_11985 (FtsW) [QYX25817.1]
  K0036_12035 [QYX25827.1]
  K0036_09645 [QYX25384.1]
  K0036_10520 [QYX25550.1]
GTnc
  K0036_05720 [QYX28099.1]
  K0036_12685 [QYX25948.1]
  K0036_12665 [QYX25944.1]
CE4
  K0036_03940 [QYX27773.1]
  K0036_06730 [QYX28290.1]
  K0036_12375 (fragment) [QYX25890.1]
  K0036_11690 [QYX25763.1]
  K0036_08820 [QYX28663.1]
CE9
  K0036_05180 (NagA) [QYX27998.1]
CBM34+GH13
  K0036_00675 [QYX27187.1]
CBM48+GH13
  K0036_11475 (GlgB) [QYX25725.1]
  K0036_11515 (GlgX) [QYX28895.1]
  K0036_08575 [QYX28618.1]
  K0036_18340 (GlgB) [QYX26973.1]
CBM50
  K0036_01685 [QYX27371.1]
  K0036_00755 [QYX27203.1]
CBM50+GH18
  K0036_08740 [QYX28648.1]